One subsystem of EMBL GEMs Kiloniella laminariae DSM 19542, a genome-scale metabolic model of Kiloniella laminariae DSM 19542: 8 reactions and 8 genes.
The model file names no subsystems; reactions are grouped by the subsystem or pathway that their identifiers have in BiGG, VMH, KEGG or MetaCyc, so a group may be only a fragment of its pathway.

- Acetate + ATP + CoA -> Acetyl-CoA + AMP + Diphosphate in the cytosol. Acetyl-CoA synthetase (EC 6.2.1.1), encoded by WP_020590335.1 or WP_020593912.1 or WP_033407206.1.
- Acetyl-CoA + Phosphate <-> Acetyl phosphate + CoA in the cytosol. Phosphotransacetylase (EC 2.3.1.8), encoded by WP_026261700.1.
- Acetol + H+ + NADPH -> (S)-Propane-1,2-diol + NADP+ in the cytosol. Aldose reductase (acetol), no gene assigned.
- L-Lactate <-> D-Lactate in the cytosol. Lactate racemase (EC 5.1.2.1), no gene assigned.
- Reduced glutathione + D-Lactaldehyde + NAD+ <-> H+ + (R)-S-Lactoylglutathione + NADH in the cytosol. D-Lactaldehyde NAD+ oxidoreductase (glutathione-formylating), encoded by WP_020591918.1.
- H+ + Oxaloacetate -> CO2 + Pyruvate in the cytosol. Oxaloacetate decarboxylase (EC 4.1.1.3), encoded by WP_020593889.1.
- Acetaldehyde + H+ + NADH -> Ethanol + NAD+ in the cytosol. Alcohol dehydrogenase  reverse rxn  acetaldehyde   ethanol (EC 1.1.1.71), encoded by WP_020593582.1 or WP_020594023.1.
- Ethanol + NAD+ <-> Acetaldehyde + H+ + NADH in the cytosol. Alcohol dehydrogenase (ethanol) (EC 1.1.1.71), encoded by WP_020591918.1 or WP_020593582.1 or WP_020594023.1.

Subsystem: Pyruvate metabolism